UMP biosynthesis via salvage pathway in Thalassotalea mangrovi

Class: Pyrimidine metabolism. Proteins placed by automatic annotation (unreviewed entries).

Sub-pathway: UMP from uracil
Step 1 of 1: uracil phosphoribosyltransferase (EC 2.4.2.9). Genes: upp (E8M12_14165, A0A4U1B390), upp (E8M12_07175, A0A4U1B5L3)
  UMP + diphosphate = 5-phospho-alpha-D-ribose 1-diphosphate + uracil [RHEA:13017]

Sub-pathway: UMP from uridine
Step 1 of 1: uridine/cytidine kinase (EC 2.7.1.48). Genes: E8M12_15150 (A0A4U1B248)
  cytidine + ATP = CMP + ADP + H(+) [RHEA:24674]
  uridine + ATP = UMP + ADP + H(+) [RHEA:16825]
